One subsystem of AGORA2 Enterobacter ludwigii UW5, a genome-scale metabolic model of Enterobacter ludwigii UW5, version 2.01: 28 reactions and 29 genes.

- (R)-2,3-Dihydroxy-3-methylpentanoate + NADP+ <=> (R)-3-Hydroxy-3-methyl-2-oxopentanoate + H+ + NADPH in the cytosol. (R)-2,3-Dihydroxy-3-methylpentanoate:NADP+ oxidoreductase (EC 1.1.1.86), encoded by Enterobacter_ludwigii_UW5__.RAST.CDS.260.
- (S)-2-Aceto-2-hydroxybutanoate <=> (R)-3-Hydroxy-3-methyl-2-oxopentanoate in the cytosol. (S)-2-Aceto-2-hydroxybutanoate isomerase (EC 1.1.1.86, 5.4.99.3), encoded by Enterobacter_ludwigii_UW5__.RAST.CDS.260.
- 2 isobutyryl-CoA(4-) + O2 => 2 2-Methylprop-2-enoyl-CoA + 2 H2O in the cytosol. acyl-CoA dehydrogenase (Isobutiryl-CoA) (EC 1.3.8.1), encoded by Enterobacter_ludwigii_UW5__.RAST.CDS.1228.
- (R)-2,3-Dihydroxy-3-methylbutanoate => 3-methyl-2-oxobutanoate + H2O in the cytosol. dihydroxy-acid dehydratase (2,3-dihydroxy-3-methylbutanoate) (EC 4.2.1.9), encoded by Enterobacter_ludwigii_UW5__.RAST.CDS.263.
- 3-Carboxy-3-hydroxy-4-methylpentanoate + CoA + H+ <=> 3-methyl-2-oxobutanoate + Acetyl-CoA + H2O in the cytosol. 3-methyl-2-oxobutanoate synthase (EC 2.3.3.13, 4.1.3.12), encoded by Enterobacter_ludwigii_UW5__.RAST.CDS.4024 or Enterobacter_ludwigii_UW5__.RAST.CDS.1090.
- 2-Oxoglutarate + L-valine <=> 3-methyl-2-oxobutanoate + L-glutamate in the cytosol. Valine Transaminase (EC 2.6.1.42, 2.6.1.6), encoded by Enterobacter_ludwigii_UW5__.RAST.CDS.264.
- Pyruvate + L-valine <=> 3-methyl-2-oxobutanoate + L-alanine in the cytosol. Valine-pyruvate aminotransferase, reversible (EC 2.6.1.66), encoded by Enterobacter_ludwigii_UW5__.RAST.CDS.568.
- 2-Oxoglutarate + L-isoleucine <=> 3-methyl-2-oxopentanoate + L-glutamate in the cytosol. Isoleucine Transaminase (EC 2.6.1.42), encoded by Enterobacter_ludwigii_UW5__.RAST.CDS.264.
- 3-methyl-2-oxopentanoate + CoA + NAD+ => 2-methylbutanoyl-CoA(4-) + CO2 + NADH in the cytosol. 2-oxoisovalerate dehydrogenase (acylating; 3-methyl-2-oxopentanoate) (EC 1.2.1.25), no gene assigned.
- 2 2-methylbutanoyl-CoA(4-) + O2 => 2 2-methylcrotonoyl-CoA(4-) + 2 H2O in the cytosol. (S)-2-methylbutanoyl-CoA:oxygen 2,3-oxidoreductase (EC 1.3.8.1), encoded by Enterobacter_ludwigii_UW5__.RAST.CDS.1228.
- 2-Oxoglutarate + L-leucine <=> 4-methyl-2-oxopentanoate + L-glutamate in the cytosol. Leucine Transaminase (EC 2.6.1.42, 2.6.1.6, 2.6.1.67), encoded by Enterobacter_ludwigii_UW5__.RAST.CDS.264.
- 4-methyl-2-oxopentanoate + CoA + NAD+ <=> CO2 + Isovaleryl-CoA + NADH in the cytosol. 2-oxoisovalerate dehydrogenase (acylating; 4-methyl-2-oxopentaoate) (EC 1.2.1.25), no gene assigned.
- (R)-2,3-Dihydroxy-3-methylpentanoate => 3-methyl-2-oxopentanoate + H2O in the cytosol. Dihydroxy-acid dehydratase (2,3-dihydroxy-3-methylpentanoate) (EC 4.2.1.9), encoded by Enterobacter_ludwigii_UW5__.RAST.CDS.263.
- 3-hydroxy-2-methylpropanoate + NAD+ => 2-methyl-3-oxopropanoate + H+ + NADH in the cytosol. 3 hydroxyisobutyrate dehydrogenase (EC 1.1.1.31), encoded by Enterobacter_ludwigii_UW5__.RAST.CDS.3734 or Enterobacter_ludwigii_UW5__.RAST.CDS.203.
- 2-methyl-3-oxopropanoate + CoA + NAD+ => CO2 + NADH + Propanoyl-CoA in the cytosol. methylmalonate-semialdehyde dehydrogenase (EC 1.2.1.27), encoded by Enterobacter_ludwigii_UW5__.RAST.CDS.3837.
- 3-Carboxy-2-hydroxy-4-methylpentanoate + NAD+ <=> 3-Carboxy-4-methyl-2-oxopentanoate + H+ + NADH in the cytosol. 3-isopropylmalate dehydrogenase (EC 1.1.1.85), encoded by Enterobacter_ludwigii_UW5__.RAST.CDS.1089.
- 3-Carboxy-2-hydroxy-4-methylpentanoate <=> 2-Isopropylmaleate + H2O in the cytosol. 3-isopropylmalate dehydratase (EC 4.2.1.33), encoded by Enterobacter_ludwigii_UW5__.RAST.CDS.1087 or Enterobacter_ludwigii_UW5__.RAST.CDS.1088 or (Enterobacter_ludwigii_UW5__.RAST.CDS.1088 and Enterobacter_ludwigii_UW5__.RAST.CDS.1087).
- 2-Isopropylmaleate + H2O <=> 3-Carboxy-3-hydroxy-4-methylpentanoate in the cytosol. 2-isopropylmalate hydratase (EC 4.2.1.33), encoded by Enterobacter_ludwigii_UW5__.RAST.CDS.1087 or Enterobacter_ludwigii_UW5__.RAST.CDS.1088 or (Enterobacter_ludwigii_UW5__.RAST.CDS.1087 and Enterobacter_ludwigii_UW5__.RAST.CDS.1088).
- (R)-2,3-Dihydroxy-3-methylbutanoate + NADP+ <=> (S)-2-Acetolactate + H+ + NADPH in the cytosol. ketol-acid reductoisomerase (2,3-dihydroxy-3-methylbutanoate) (EC 1.1.1.86), encoded by Enterobacter_ludwigii_UW5__.RAST.CDS.260.
- (S)-2-Acetolactate + Thiamine diphosphate <=> Hydroxy ethyl Thiamin diphosphate + Pyruvate in the cytosol. 2-Acetolactate pyruvate-lyase (carboxylating) (EC 2.2.1.6), encoded by ((Enterobacter_ludwigii_UW5__.RAST.CDS.266 or Enterobacter_ludwigii_UW5__.RAST.CDS.1093 or Enterobacter_ludwigii_UW5__.RAST.CDS.441) and (Enterobacter_ludwigii_UW5__.RAST.CDS.442 or Enterobacter_ludwigii_UW5__.RAST.CDS.265 or Enterobacter_ludwigii_UW5__.RAST.CDS.1094)) or Enterobacter_ludwigii_UW5__.RAST.CDS.1597.
- 2-Oxobutanoate + Hydroxy ethyl Thiamin diphosphate <=> (S)-2-Aceto-2-hydroxybutanoate + Thiamine diphosphate in the cytosol. (S)-2-Aceto-2-hydroxybutanoate pyruvate-lyase (carboxylating) (EC 2.2.1.6), encoded by (Enterobacter_ludwigii_UW5__.RAST.CDS.265 or Enterobacter_ludwigii_UW5__.RAST.CDS.1094 or Enterobacter_ludwigii_UW5__.RAST.CDS.442) and (Enterobacter_ludwigii_UW5__.RAST.CDS.266 or Enterobacter_ludwigii_UW5__.RAST.CDS.1093 or Enterobacter_ludwigii_UW5__.RAST.CDS.441).
- H+ + Pyruvate + Thiamine diphosphate => CO2 + Hydroxy ethyl Thiamin diphosphate in the cytosol. pyruvatethiamin diphosphate acetaldehydetransferase (EC 2.2.1.6), encoded by Enterobacter_ludwigii_UW5__.RAST.CDS.3748 or ((Enterobacter_ludwigii_UW5__.RAST.CDS.441 or Enterobacter_ludwigii_UW5__.RAST.CDS.1093 or Enterobacter_ludwigii_UW5__.RAST.CDS.266) and (Enterobacter_ludwigii_UW5__.RAST.CDS.265 or Enterobacter_ludwigii_UW5__.RAST.CDS.1094 or Enterobacter_ludwigii_UW5__.RAST.CDS.442)) or Enterobacter_ludwigii_UW5__.RAST.CDS.1597 or Enterobacter_ludwigii_UW5__.RAST.CDS.1131.
- S-Acetyldihydrolipoamide + Thiamine diphosphate => Hydroxy ethyl Thiamin diphosphate + lipoamide in the cytosol. Lipoamide synthase (EC 1.2.4.1), encoded by Enterobacter_ludwigii_UW5__.RAST.CDS.1131.
- (S)-2-Acetolactate <=> 2-Oxo-3-hydroxyisovalerate in the cytosol. (S)-2-Acetolactate isomerase (EC 5.4.99.3, 1.1.1.86), encoded by Enterobacter_ludwigii_UW5__.RAST.CDS.260.
- (R)-2,3-Dihydroxy-3-methylbutanoate + NADP+ <=> 2-Oxo-3-hydroxyisovalerate + H+ + NADPH in the cytosol. ketol-acid reductoisomerase (2,3-dihydroxy-3-methylbutanoate) (EC 1.1.1.86), encoded by Enterobacter_ludwigii_UW5__.RAST.CDS.260.
- 2-methylacetoacetyl-CoA(4-) + CoA => Acetyl-CoA + Propanoyl-CoA in the cytosol. 2-Methylacetyl-CoA thiolase (EC 2.3.1.16), encoded by Enterobacter_ludwigii_UW5__.RAST.CDS.4170 or Enterobacter_ludwigii_UW5__.RAST.CDS.455 or Enterobacter_ludwigii_UW5__.RAST.CDS.204 or Enterobacter_ludwigii_UW5__.RAST.CDS.3735 or Enterobacter_ludwigii_UW5__.RAST.CDS.2381.
- CoA + 3-oxopropanoate + NAD+ => Acetyl-CoA + CO2 + NADH in the cytosol. methylmalonate-semialdehyde dehydrogenase (malonic semialdehyde) (EC 1.2.1.27), encoded by Enterobacter_ludwigii_UW5__.RAST.CDS.3837.
- Acetoacetate + Succinyl-CoA => Acetoacetyl-CoA + Succinate in the cytosol. 3-oxoacid CoA-transferase (Succinyl-CoA: acetoacetate) (EC 2.8.3.5), encoded by Enterobacter_ludwigii_UW5__.RAST.CDS.2382 or Enterobacter_ludwigii_UW5__.RAST.CDS.2383.

Genes: Enterobacter_ludwigii_UW5__.RAST.CDS.260, Enterobacter_ludwigii_UW5__.RAST.CDS.4024, Enterobacter_ludwigii_UW5__.RAST.CDS.1090, Enterobacter_ludwigii_UW5__.RAST.CDS.265, Enterobacter_ludwigii_UW5__.RAST.CDS.1094, Enterobacter_ludwigii_UW5__.RAST.CDS.442, Enterobacter_ludwigii_UW5__.RAST.CDS.266, Enterobacter_ludwigii_UW5__.RAST.CDS.1093, Enterobacter_ludwigii_UW5__.RAST.CDS.441, Enterobacter_ludwigii_UW5__.RAST.CDS.3748, Enterobacter_ludwigii_UW5__.RAST.CDS.1597, Enterobacter_ludwigii_UW5__.RAST.CDS.1131, Enterobacter_ludwigii_UW5__.RAST.CDS.1228, Enterobacter_ludwigii_UW5__.RAST.CDS.263, Enterobacter_ludwigii_UW5__.RAST.CDS.3734, Enterobacter_ludwigii_UW5__.RAST.CDS.203, Enterobacter_ludwigii_UW5__.RAST.CDS.264, Enterobacter_ludwigii_UW5__.RAST.CDS.1089, Enterobacter_ludwigii_UW5__.RAST.CDS.1087, Enterobacter_ludwigii_UW5__.RAST.CDS.1088, Enterobacter_ludwigii_UW5__.RAST.CDS.4170, Enterobacter_ludwigii_UW5__.RAST.CDS.455, Enterobacter_ludwigii_UW5__.RAST.CDS.204, Enterobacter_ludwigii_UW5__.RAST.CDS.3735, Enterobacter_ludwigii_UW5__.RAST.CDS.2381, Enterobacter_ludwigii_UW5__.RAST.CDS.3837, Enterobacter_ludwigii_UW5__.RAST.CDS.2382, Enterobacter_ludwigii_UW5__.RAST.CDS.2383, Enterobacter_ludwigii_UW5__.RAST.CDS.568

Subsystem: Valine, leucine, and isoleucine metabolism